Tetrahydrofolate interconversion in Nitrobacter hamburgensis X14

Class: One-carbon metabolism. Proteins placed by automatic annotation (unreviewed entries).

Member: methylenetetrahydrofolate reductase (NADH) (EC 1.5.1.54); methylenetetrahydrofolate reductase [NAD(P)H] (EC 1.5.1.20). Genes: Nham_0364 (Q1QR87)
  (6S)-5-methyl-5,6,7,8-tetrahydrofolate + NAD(+) = (6R)-5,10-methylene-5,6,7,8-tetrahydrofolate + NADH + H(+) [RHEA:19821]
